MapMan bin: Protein biosynthesis > translation initiation > mRNA loading > eIF-iso4F unwinding complex > component eIF-iso4G
Species: Dioscorea dumetorum
Database: MapMan bin assignment (PLAZA 5.0)
Identifier: 17.4.2.4.2
Parent bin: Protein biosynthesis > translation initiation > mRNA loading > eIF-iso4F unwinding complex

Genes assigned to this bin (4):
DDU506G0019, DDU845G0024, DDU170G0021, DDU430G0152
